A KEGG organism pathway
Organism: Pragia fontium (Prokaryotes > Bacteria > Enterobacteria > Pragia)
Genes are placed on KEGG's reference pathway by orthology. The organism may not use every step.

Genes
* secY (QQ39_01715): preprotein translocase subunit SecY [K03076]
* secE (QQ39_15975): preprotein translocase subunit SecE [K03073]
* secG (QQ39_02395): preprotein translocase subunit SecG [K03075]
* secD (QQ39_12435): preprotein translocase subunit SecD [K03072]
* QQ39_12430: preprotein translocase subunit SecF [K03074]
* yajC (QQ39_12440): preprotein translocase subunit YajC [K03210]
* QQ39_00420: membrane protein insertase [K03217]
* secA (QQ39_04525): preprotein translocase subunit SecA [K03070; EC 7.4.2.8]
* QQ39_16985: preprotein translocase subunit SecB [K03071]
* QQ39_04520: hypothetical protein [K13301]
* QQ39_12890: signal recognition particle [K03106; EC 3.6.5.4]
* QQ39_01250: cell division protein FtsY [K03110]
* QQ39_09575: arsenic ABC transporter ATPase [K01551; EC 7.3.2.7, 7.3.-.-]
* QQ39_01065: preprotein translocase subunit TatA [K03116]
* QQ39_01070: hypothetical protein [K03117]
* QQ39_01075: twin-arginine protein translocation system subunit TatC [K03118]
* QQ39_06960: hypothetical protein [K03425]
* QQ39_05375: signal peptidase I [K03100; EC 3.4.21.89]
* lspA (QQ39_04000): lipoprotein signal peptidase [K03101; EC 3.4.23.36]

The pathway described above: Protein export - Pragia fontium
KEGG pathway pfq03060
Class: Genetic Information Processing > Folding, sorting and degradation
